Urate degradation in Mycobacteroides stephanolepidis

Class: Purine metabolism. Proteins placed by automatic annotation (unreviewed entries).

Sub-pathway: (S)-allantoin from urate
Step 1 of 3: factor independent urate hydroxylase (EC 1.7.3.3). Genes: MSTE_02898 (A0A1Z4EYZ6)
  urate + O2 + H2O = 5-hydroxyisourate + H2O2 [RHEA:21368]
